Glycolysis / Gluconeogenesis in unclassified Flavonifractor (metagenomic species pangenome msp_0958)
Subsystem of Gut microbiome atlas model msp_0958, a genome-scale metabolic model of unclassified Flavonifractor (metagenomic species pangenome msp_0958). It holds 17 reactions.
The model file names no subsystems; reactions are grouped by the subsystem or pathway that their identifiers have in BiGG, VMH, KEGG or MetaCyc, so a group may be only a fragment of its pathway.

1. ATP:oxaloacetate carboxy-lyase (transphosphorylating), EC 4.1.1.49
   ATP + Oxaloacetate + H+ => ADP + CO2 + Phosphoenolpyruvate  (cytosol)

2. ATP:pyruvate O2-phosphotransferase, EC 2.7.1.40
   ADP + Phosphoenolpyruvate => ATP + Pyruvate  (cytosol)

3. pyruvate:thiamin diphosphate acetaldehydetransferase, EC 1.2.4.1, 2.2.1.6, 4.1.1.1
   Pyruvate + TPP + H+ => CO2 + 2-Hydroxyethyl-ThPP  (cytosol)

4. pyruvate:ferredoxin 2-oxidoreductase (CoA-acetylating), EC 1.2.7.1
   CoA + Pyruvate + 2 Oxidizedferredoxin => CO2 + Acetyl-CoA + 2 H+ + 2 Reducedferredoxin  (cytosol)

5. 2-Phospho-D-glycerate hydro-lyase, EC 4.2.1.11
   2-Phospho-D-glycerate <=> H2O + Phosphoenolpyruvate  (cytosol)

6. Ethanol:NADP+ oxidoreductase, EC 1.1.1.2, 1.1.1.71
   NADP + Ethanol <=> NADPH + H+ + Acetaldehyde  (cytosol)

7. Acetaldehyde:NAD+ oxidoreductase, EC 1.2.1.3, 1.2.1.5
   H2O + NAD + Acetaldehyde => NADH + Acetate + 2 H+  (cytosol)

8. Ethanol:NAD+ oxidoreductase, EC 1.1.1.1, 1.1.1.71
   NAD + Ethanol <=> NADH + H+ + Acetaldehyde  (cytosol)

9. alpha-D-Glucose 1-phosphate 1,6-phosphomutase, EC 5.4.2.2, 5.4.2.5
   Glucose-1-phosphate <=> D-glucose-6-phosphate  (cytosol)

10. alpha-D-Glucose 6-phosphate ketol-isomerase, EC 5.1.3.15, 5.3.1.9
   D-glucose-6-phosphate <=> beta-D-Glucose 6-phosphate  (cytosol)

11. beta-D-Glucose 6-phosphate ketol-isomerase, EC 5.3.1.9
   beta-D-Glucose 6-phosphate <=> D-fructose-6-phosphate  (cytosol)

12. D-Glyceraldehyde-3-phosphate ketol-isomerase, EC 5.3.1.1
   Glyceraldehyde3-phosphate <=> Glycerone-phosphate  (cytosol)

13. D-Glyceraldehyde-3-phosphate:NAD+ oxidoreductase(phosphorylating), EC 1.2.1.12, 1.2.1.13, 1.2.1.59
   NAD + Phosphate + Glyceraldehyde3-phosphate <=> NADH + 1,3-Bisphospho-D-glycerate  (cytosol)

14. ATP:3-phospho-D-glycerate 1-phosphotransferase, EC 2.7.2.3
   ADP + 1,3-Bisphospho-D-glycerate => ATP + H+ + 3-Phosphoglycerate  (cytosol)

15. 2-Phospho-D-glycerate 2,3-phosphomutase, EC 5.4.2.1, 5.4.2.4
   2-Phospho-D-glycerate <=> 3-Phosphoglycerate  (cytosol)

16. alpha-D-Glucose 1-epimerase, EC 5.1.3.3
   D-Glucose <=> beta-D-Glucose  (cytosol)

17. ATP:D-glucose 6-phosphotransferase, EC 2.7.1.1, 2.7.1.2
   ATP + beta-D-Glucose => ADP + beta-D-Glucose 6-phosphate  (cytosol)